Arthrobacter sp. DualSoilB13

Carbohydrate-active enzymes of this genome, by CAZy family (locus or protein name [GenBank protein]).
Taxonomy ID: 3162939
Lineage: cellular organisms; Bacteria; Bacillati; Actinomycetota; Actinomycetes; Micrococcales; Micrococcaceae; Arthrobacter; unclassified Arthrobacter
Glycoside Hydrolases (GH) in 80 proteins; GlycosylTransferases (GT) in 54 proteins; Polysaccharide Lyases (PL) in 5 proteins; Carbohydrate Esterases (CE) in 7 proteins; Carbohydrate-Binding Modules (CBM) in 18 proteins

GH1
  DualSoilB13_16630 [BFP05614.1]
  DualSoilB13_00760 [BFP04027.1]
  DualSoilB13_27540 [BFP06705.1]
GH2
  DualSoilB13_16790 [BFP05630.1]
  DualSoilB13_28350 [BFP06786.1]
  DualSoilB13_01980 [BFP04149.1]
GH3
  DualSoilB13_05270 [BFP04478.1]
  DualSoilB13_25520 (fragment) [BFP06503.1]
  DualSoilB13_04960 [BFP04447.1]
  DualSoilB13_05400 [BFP04491.1]
  DualSoilB13_06100 [BFP04561.1]
  DualSoilB13_38450 [BFP07796.1]
  DualSoilB13_37150 (fragment) [BFP07666.1]
GH4
  DualSoilB13_26940 [BFP06645.1]
GH13
  DualSoilB13_28160 [BFP06767.1]
  DualSoilB13_08250 [BFP04776.1]
  DualSoilB13_38360 (Tres_2) [BFP07787.1]
  DualSoilB13_02110 [BFP04162.1]
  DualSoilB13_27010 (TreY) [BFP06652.1]
  DualSoilB13_08190 [BFP04770.1]
  DualSoilB13_08200 (Tres_1) [BFP04771.1]
  DualSoilB13_08290 (MalZ) [BFP04780.1]
GH13+CBM25+CBM25
  DualSoilB13_16990 [BFP05650.1]
GH15
  DualSoilB13_34950 (Otsb_2) [BFP07446.1]
  DualSoilB13_37370 [BFP07688.1]
GH16+CBM13
  DualSoilB13_07290 [BFP04680.1]
GH18+CBM5+CBM5
  DualSoilB13_30020 [BFP06953.1]
GH20
  DualSoilB13_08360 [BFP04787.1]
GH25
  DualSoilB13_24750 [BFP06426.1]
  DualSoilB13_00810 (fragment) [BFP04032.1]
GH26
  DualSoilB13_00830 [BFP04034.1]
  DualSoilB13_29790 [BFP06930.1]
  DualSoilB13_07260 [BFP04677.1]
GH26+CBM23
  DualSoilB13_16890 (fragment) [BFP05640.1]
GH28
  DualSoilB13_12150 (fragment) [BFP05166.1]
GH29
  DualSoilB13_05650 [BFP04516.1]
  DualSoilB13_35720 [BFP07523.1]
GH30+CBM13
  DualSoilB13_33600 [BFP07311.1]
GH31
  DualSoilB13_37210 (YicI) [BFP07672.1]
GH31+CBM51
  DualSoilB13_39450 [BFP07896.1]
GH32
  DualSoilB13_12290 [BFP05180.1]
  DualSoilB13_17880 (LevB) [BFP05739.1]
  DualSoilB13_17870 [BFP05738.1]
  DualSoilB13_29200 [BFP06871.1]
GH32+CBM38+CBM38+GH32
  DualSoilB13_04520 (fragment) [BFP04403.1]
GH33
  DualSoilB13_33300 [BFP07281.1]
  DualSoilB13_05880 [BFP04539.1]
GH35
  DualSoilB13_33710 [BFP07322.1]
  DualSoilB13_26320 [BFP06583.1]
GH36
  DualSoilB13_31480 [BFP07099.1]
  DualSoilB13_16860 [BFP05637.1]
GH38
  DualSoilB13_09370 [BFP04888.1]
GH42
  DualSoilB13_37200 [BFP07671.1]
  DualSoilB13_38510 [BFP07802.1]
  DualSoilB13_30950 [BFP07046.1]
GH43
  DualSoilB13_11020 [BFP05053.1]
GH43+CBM91
  DualSoilB13_05360 [BFP04487.1]
  DualSoilB13_02290 [BFP04180.1]
GH51
  DualSoilB13_01940 [BFP04145.1]
  DualSoilB13_06420 [BFP04593.1]
GH65
  DualSoilB13_03010 [BFP04252.1]
GH68
  DualSoilB13_12300 [BFP05181.1]
GH76
  DualSoilB13_07030 [BFP04654.1]
GH78
  DualSoilB13_16620 [BFP05613.1]
GH101+CBM51+CBM51
  DualSoilB13_12920 [BFP05243.1]
GH106
  DualSoilB13_05320 [BFP04483.1]
GH154
  DualSoilB13_33630 [BFP07314.1]
GH159
  DualSoilB13_31970 [BFP07148.1]
GH171
  DualSoilB13_38440 [BFP07795.1]
GH176
  DualSoilB13_06450 [BFP04596.1]
GH184
  DualSoilB13_42210 [BFP38053.1]
  DualSoilB13_40650 [BFP37898.1]
  DualSoilB13_25990 [BFP06550.1]
GHnc
  DualSoilB13_07460 [BFP04697.1]
  DualSoilB13_11930 [BFP05144.1]
GT1
  DualSoilB13_01560 [BFP04107.1]
  DualSoilB13_04640 [BFP04415.1]
GT2
  DualSoilB13_00080 [BFP03959.1]
  DualSoilB13_07450 [BFP04696.1]
  DualSoilB13_24850 [BFP06436.1]
  DualSoilB13_29540 [BFP06905.1]
  DualSoilB13_19670 [BFP05918.1]
  DualSoilB13_30010 [BFP06952.1]
  DualSoilB13_24130 [BFP06364.1]
  DualSoilB13_07280 [BFP04679.1]
  DualSoilB13_32330 [BFP07184.1]
  DualSoilB13_30370 [BFP06988.1]
  DualSoilB13_24800 [BFP06431.1]
  DualSoilB13_33020 [BFP07253.1]
  DualSoilB13_20010 [BFP05952.1]
  DualSoilB13_31930 [BFP07144.1]
  DualSoilB13_30220 [BFP06973.1]
GT4
  DualSoilB13_19520 (GlgA) [BFP05903.1]
  DualSoilB13_30190 [BFP06970.1]
  DualSoilB13_13230 [BFP05274.1]
  DualSoilB13_20690 [BFP06020.1]
  DualSoilB13_01060 [BFP04057.1]
  DualSoilB13_29610 (fragment) [BFP06912.1]
  DualSoilB13_26960 (MshA) [BFP06647.1]
  DualSoilB13_38910 (fragment) [BFP07842.1]
  DualSoilB13_06440 [BFP04595.1]
  DualSoilB13_38890 [BFP07840.1]
  DualSoilB13_38880 [BFP07839.1]
  DualSoilB13_30210 [BFP06972.1]
  DualSoilB13_38820 [BFP07833.1]
  DualSoilB13_29520 [BFP06903.1]
  DualSoilB13_07390 [BFP04690.1]
  DualSoilB13_10460 (fragment) [BFP04997.1]
  DualSoilB13_19730 (WcaL) [BFP05924.1]
GT9
  DualSoilB13_01020 [BFP04053.1]
  DualSoilB13_01040 [BFP04055.1]
  DualSoilB13_01100 [BFP04061.1]
GT20
  DualSoilB13_08390 [BFP04790.1]
GT26
  DualSoilB13_24140 [BFP06365.1]
GT26+GT2
  DualSoilB13_19760 [BFP05927.1]
GT28
  DualSoilB13_17640 [BFP05715.1]
  DualSoilB13_15310 (MurG) [BFP05482.1]
GT35
  DualSoilB13_08180 [BFP04769.1]
GT39
  DualSoilB13_11850 [BFP05136.1]
GT51
  DualSoilB13_31990 [BFP07150.1]
  DualSoilB13_31550 [BFP07106.1]
GT119
  DualSoilB13_00250 [BFP03976.1]
  DualSoilB13_15300 [BFP05481.1]
GTnc
  DualSoilB13_19750 [BFP05926.1]
  DualSoilB13_11710 [BFP05122.1]
  DualSoilB13_19700 [BFP05921.1]
  DualSoilB13_01050 [BFP04056.1]
  DualSoilB13_32180 [BFP07169.1]
PL1+CE8
  DualSoilB13_02230 (fragment) [BFP04174.1]
  DualSoilB13_02240 [BFP04175.1]
PL4
  DualSoilB13_10960 [BFP05047.1]
PL33
  DualSoilB13_33650 [BFP07316.1]
CE7
  DualSoilB13_30880 [BFP07039.1]
CE9
  DualSoilB13_23970 [BFP06348.1]
CE12+PL11
  DualSoilB13_38720 [BFP07823.1]
CE14
  DualSoilB13_11480 (McA) [BFP05099.1]
  DualSoilB13_25310 [BFP06482.1]
CBM48+GH13
  DualSoilB13_27020 (Glgx_2) [BFP06653.1]
  DualSoilB13_27000 (TreZ) [BFP06651.1]
  DualSoilB13_08150 (Glgx_1) [BFP04766.1]
  DualSoilB13_08210 [BFP04772.1]
CBM50
  DualSoilB13_14310 [BFP05382.1]
  DualSoilB13_30110 [BFP06962.1]
  DualSoilB13_24990 [BFP06450.1]
CBM50+CBM50+CBM50+GH23
  DualSoilB13_15150 [BFP05466.1]